Organism: Nestor notabilis. Proteins placed by automatic annotation (unreviewed entries).

Member: alkylglycerone-phosphate synthase (EC 2.5.1.26). Genes: N333_01735 (A0A091SX48)
  a long chain fatty alcohol + a 1-acylglycerone 3-phosphate = a 1-O-alkylglycerone 3-phosphate + a long-chain fatty acid + H(+) [RHEA:36171]
  1-hexadecanoylglycerone 3-phosphate + hexadecan-1-ol = 1-O-hexadecylglycerone 3-phosphate + hexadecanoate + H(+) [RHEA:40659]
  1-hexadecanoylglycerone 3-phosphate + a long-chain fatty acid = a 1-acylglycerone 3-phosphate + hexadecanoate [RHEA:40727]

Pathway: ether lipid biosynthesis (glycerolipid metabolism) in Nestor notabilis.
